Lipoprotein biosynthesis (diacylglyceryl transfer) in Candidatus Termititenax dinenymphae

Class: Protein modification. Proteins placed by automatic annotation (unreviewed entries).

Member: phosphatidylglycerol--prolipoprotein diacylglyceryl transferase (EC 2.5.1.145). Genes: lgt (RDn1_070, A0A388TKJ2)
  L-cysteinyl-[prolipoprotein] + a 1,2-diacyl-sn-glycero-3-phospho-(1'-sn-glycerol) = an S-1,2-diacyl-sn-glyceryl-L-cysteinyl-[prolipoprotein] + sn-glycerol 1-phosphate + H(+) [RHEA:56712]
